Phosphonate and phosphinate metabolism - Chelonus insularis
KEGG pathway cins00440
Organism: Chelonus insularis (Eukaryotes > Animals > Insects > Hymenoptera)
Projected from a reference pathway through KEGG orthologs, so not all of it need apply to this organism.
Class: Metabolism > Metabolism of other amino acids

[Reactions]
  2-Aminoethylphosphonate => CMP-2-aminoethylphosphonate. CTP + 2-Aminoethylphosphonate <=> Diphosphate + CMP-2-aminoethylphosphonate (R04247, EC 2.7.7.14). Catalysed by ethanolamine-phosphate cytidylyltransferase: Pect (118063876).
  CMP-2-aminoethylphosphonate => Diacylglyceryl-2-aminoethylphosphonate. CMP-2-aminoethylphosphonate + 1,2-Diacyl-sn-glycerol <=> CMP + Diacylglyceryl-2-aminoethylphosphonate (R04920, EC 2.7.8.1). Catalysed by ethanolaminephosphotransferase: 118069023; choline/ethanolamine phosphotransferase: bbc (118073407).
  N-Trimethyl-2-aminoethylphosphonate => CMP-N-trimethyl-2-aminoethylphosphonate. CTP + N-Trimethyl-2-aminoethylphosphonate <=> Diphosphate + CMP-N-trimethyl-2-aminoethylphosphonate (R02590, EC 2.7.7.15). Catalysed by choline-phosphate cytidylyltransferase: 118072456.
  CMP-N-trimethyl-2-aminoethylphosphonate => Diacylglyceryl-N-trimethyl-2-aminoethylphosphonate. CMP-N-trimethyl-2-aminoethylphosphonate + 1,2-Diacyl-sn-glycerol <=> CMP + Diacylglyceryl-N-trimethyl-2-aminoethylphosphonate (R04922, EC 2.7.8.2). Catalysed by choline/ethanolamine phosphotransferase: bbc.
